# Aminoacyl-tRNA biosynthesis - Lucilia cuprina (Australian sheep blowfly)
KEGG pathway lcq00970
Organism: Lucilia cuprina (Australian sheep blowfly) (Eukaryotes > Animals > Insects > Diptera)
Derived from the reference map by orthology, which does not show that the pathway is active here.
Only part of this genome's gene assignments is listed here.
Class: Genetic Information Processing > Translation

Reactions:
- L-Tyrosine => L-Tyrosyl-tRNA(Tyr). ATP + L-Tyrosine + tRNA(Tyr) <=> AMP + Diphosphate + L-Tyrosyl-tRNA(Tyr) (R02918, EC 6.1.1.1). Catalysed by tyrosyl-tRNA synthetase: TyrRS-m (111686248), TyrRS (111689611).
- L-Alanine => L-Alanyl-tRNA. ATP + L-Alanine + tRNA(Ala) <=> AMP + Diphosphate + L-Alanyl-tRNA (R03038, EC 6.1.1.7). Catalysed by alanyl-tRNA synthetase: AlaRS (111686679), AlaRS-m (111687027).
- L-Arginine => L-Arginyl-tRNA(Arg). ATP + L-Arginine + tRNA(Arg) <=> AMP + Diphosphate + L-Arginyl-tRNA(Arg) (R03646, EC 6.1.1.19). Catalysed by arginyl-tRNA synthetase: ArgRS (111681466), ArgRS-m (111682409).
- L-Asparagine => L-Asparaginyl-tRNA(Asn). ATP + L-Asparagine + tRNA(Asn) <=> AMP + Diphosphate + L-Asparaginyl-tRNA(Asn) (R03648, EC 6.1.1.22). Catalysed by asparaginyl-tRNA synthetase: AsnRS-m (111682422), AsnRS (111686634).
- L-Asparaginyl-tRNA(Asn) => L-Aspartyl-tRNA(Asn). L-Asparaginyl-tRNA(Asn) + L-Glutamate + Orthophosphate + ADP <=> L-Aspartyl-tRNA(Asn) + L-Glutamine + ATP + H2O (R04212, EC 6.3.5.6). Catalysed by aspartyl-tRNA(Asn)/glutamyl-tRNA(Gln) amidotransferase subunit A: GatA (111676449); aspartyl-tRNA(Asn)/glutamyl-tRNA(Gln) amidotransferase subunit B: GatB (111683391); aspartyl-tRNA(Asn)/glutamyl-tRNA(Gln) amidotransferase subunit C: GatC (111680014).
- L-Cysteine => L-Cysteinyl-tRNA(Cys). ATP + L-Cysteine + tRNA(Cys) <=> AMP + Diphosphate + L-Cysteinyl-tRNA(Cys) (R03650, EC 6.1.1.16). Catalysed by cysteinyl-tRNA synthetase: CysRS-m (111677388), CysRS (111691233).
- L-Glutamine => Glutaminyl-tRNA. ATP + L-Glutamine + tRNA(Gln) <=> AMP + Diphosphate + Glutaminyl-tRNA (R03652, EC 6.1.1.18). Catalysed by glutaminyl-tRNA synthetase: GlnRS (111678402).
- Glutaminyl-tRNA => L-Glutamyl-tRNA(Gln). Glutaminyl-tRNA + L-Glutamate + Orthophosphate + ADP <=> L-Glutamyl-tRNA(Gln) + L-Glutamine + ATP + H2O (R03905, EC 6.3.5.7). Catalysed by aspartyl-tRNA(Asn)/glutamyl-tRNA(Gln) amidotransferase subunit A: GatA; aspartyl-tRNA(Asn)/glutamyl-tRNA(Gln) amidotransferase subunit B: GatB; aspartyl-tRNA(Asn)/glutamyl-tRNA(Gln) amidotransferase subunit C: GatC.
- Glycine => Glycyl-tRNA(Gly). ATP + Glycine + tRNA(Gly) <=> AMP + Diphosphate + Glycyl-tRNA(Gly) (R03654, EC 6.1.1.14). Catalysed by glycyl-tRNA synthetase: GlyRS (111683624).
- L-Histidine => L-Histidyl-tRNA(His). ATP + L-Histidine + tRNA(His) <=> AMP + Diphosphate + L-Histidyl-tRNA(His) (R03655, EC 6.1.1.21). Catalysed by histidyl-tRNA synthetase: HisRS (111675322).
- L-Isoleucine => L-Isoleucyl-tRNA(Ile). ATP + L-Isoleucine + tRNA(Ile) <=> AMP + Diphosphate + L-Isoleucyl-tRNA(Ile) (R03656, EC 6.1.1.5). Catalysed by isoleucyl-tRNA synthetase: IleRS (111677117), IleRS-m (111690805).
- L-Leucine => L-Leucyl-tRNA. ATP + L-Leucine + tRNA(Leu) <=> AMP + Diphosphate + L-Leucyl-tRNA (R03657, EC 6.1.1.4). Catalysed by leucyl-tRNA synthetase: LeuRS-m (111680411), LeuRS (111682836).
- L-Lysine => L-Lysyl-tRNA. ATP + L-Lysine + tRNA(Lys) <=> AMP + Diphosphate + L-Lysyl-tRNA (R03658, EC 6.1.1.6). Catalysed by lysyl-tRNA synthetase, class II: LysRS (111681639).
- L-Methionine => L-Methionyl-tRNA. ATP + L-Methionine + tRNA(Met) <=> AMP + Diphosphate + L-Methionyl-tRNA (R03659, EC 6.1.1.10). Catalysed by methionyl-tRNA synthetase: MetRS (111686711), MetRS-m (111691101).
- L-Methionyl-tRNA + 10-Formyltetrahydrofolate <=> Tetrahydrofolate + N-Formylmethionyl-tRNA (R03940, EC 2.1.2.9). Catalysed by methionyl-tRNA formyltransferase: 111690544.
- L-Phenylalanine => L-Phenylalanyl-tRNA(Phe). ATP + L-Phenylalanine + tRNA(Phe) <=> AMP + Diphosphate + L-Phenylalanyl-tRNA(Phe) (R03660, EC 6.1.1.20). Catalysed by phenylalanyl-tRNA synthetase alpha chain: alpha-PheRS (111674928), PheRS-m (111683214); phenylalanyl-tRNA synthetase beta chain: beta-PheRS (111678869).
- L-Proline => L-Prolyl-tRNA(Pro). ATP + L-Proline + tRNA(Pro) <=> AMP + Diphosphate + L-Prolyl-tRNA(Pro) (R03661, EC 6.1.1.15). Catalysed by prolyl-tRNA synthetase: ProRS-m (111691015); bifunctional glutamyl/prolyl-tRNA synthetase: GluProRS (111680940).
- L-Serine => L-Seryl-tRNA(Ser). ATP + L-Serine + tRNA(Ser) <=> AMP + Diphosphate + L-Seryl-tRNA(Ser) (R03662, EC 6.1.1.11). Catalysed by seryl-tRNA synthetase: Slimp (111678247), SerRS (111679497), SerRS-m (111680241).
- L-Threonine => L-Threonyl-tRNA(Thr). ATP + L-Threonine + tRNA(Thr) <=> AMP + Diphosphate + L-Threonyl-tRNA(Thr) (R03663, EC 6.1.1.3). Catalysed by threonyl-tRNA synthetase: ThrRS (111684478).
- L-Tryptophan => L-Tryptophanyl-tRNA(Trp). ATP + L-Tryptophan + tRNA(Trp) <=> AMP + Diphosphate + L-Tryptophanyl-tRNA(Trp) (R03664, EC 6.1.1.2). Catalysed by tryptophanyl-tRNA synthetase: 111680946, 111680973, TrpRS-m (111681215).
- L-Valine => L-Valyl-tRNA(Val). ATP + L-Valine + tRNA(Val) <=> AMP + Diphosphate + L-Valyl-tRNA(Val) (R03665, EC 6.1.1.9). Catalysed by valyl-tRNA synthetase: ValRS-m (111678982), ValRS (111681995).
- L-Aspartate => L-Aspartyl-tRNA(Asp). tRNA(Asp) + L-Aspartate + ATP <=> L-Aspartyl-tRNA(Asp) + Diphosphate + AMP (R05577, EC 6.1.1.12). Catalysed by aspartyl-tRNA synthetase: AspRS-m (111682909); aspartyl-tRNA synthetase: AspRS (111675888).
- L-Glutamate => L-Glutamyl-tRNA(Glu). tRNA(Glu) + L-Glutamate + ATP <=> L-Glutamyl-tRNA(Glu) + Diphosphate + AMP (R05578, EC 6.1.1.17). Catalysed by glutamyl-tRNA synthetase: GluRS-m (111689612); bifunctional glutamyl/prolyl-tRNA synthetase: GluProRS.
- L-Serine => L-Seryl-tRNA(Sec). ATP + L-Serine + tRNA(Sec) <=> AMP + Diphosphate + L-Seryl-tRNA(Sec) (R08218, EC 6.1.1.11). Catalysed by seryl-tRNA synthetase: Slimp, SerRS, SerRS-m.
- L-Seryl-tRNA(Sec) => O-Phosphoseryl-tRNA(Sec). L-Seryl-tRNA(Sec) + ATP <=> O-Phosphoseryl-tRNA(Sec) + ADP (R08223, EC 2.7.1.164). Catalysed by O-phosphoseryl-tRNA(Sec) kinase: Pstk (111680183).
- O-Phosphoseryl-tRNA(Sec) => L-Selenocysteinyl-tRNA(Sec). O-Phosphoseryl-tRNA(Sec) + Selenophosphoric acid + H2O <=> L-Selenocysteinyl-tRNA(Sec) + 2 Orthophosphate (R08224, EC 2.9.1.2). Catalysed by O-phospho-L-seryl-tRNASec:L-selenocysteinyl-tRNA synthase: 111687683.
